Serine biosynthesis in Chroococcidiopsis thermalis PCC 7203

Genome GCF_000317125.1 (Cyanobacteriota); 2 of 4 orthologous groups present.

- SerA, Phosphoglycerate dehydrogenase (COG0111; EC 1.1.1.95): CHRO_RS04075 (WP_015152915.1, 526 aa), CHRO_RS24800 (WP_015156976.1, 318 aa)
- GlyA, Glycine/serine hydroxymethyltransferase (COG0112; EC 2.1.2.1): CHRO_RS15045 (WP_015155084.1, 427 aa)
Not found in this genome: SerC (COG1932), SerB (COG0560)
